Lipoprotein biosynthesis (diacylglyceryl transfer) in Intrasporangium calvum DSM 43043

Class: Protein modification. Proteins placed by automatic annotation (unreviewed entries).

Member: phosphatidylglycerol--prolipoprotein diacylglyceryl transferase (EC 2.5.1.145). Genes: lgt (Intca_1643, E6S9G0), lgt (Intca_2995, E6SBF8)
  L-cysteinyl-[prolipoprotein] + a 1,2-diacyl-sn-glycero-3-phospho-(1'-sn-glycerol) = an S-1,2-diacyl-sn-glyceryl-L-cysteinyl-[prolipoprotein] + sn-glycerol 1-phosphate + H(+) [RHEA:56712]
